DNA damage response > nucleotide excision repair (NER) > global genome nucleotide excision repair (GG-NER) > multifunctional centrin (CEN1/2)
Durio zibethinus, MapMan bin assignment (PLAZA 5.0)

Identifier: 14.6.1.1
Parent bin: DNA damage response > nucleotide excision repair (NER) > global genome nucleotide excision repair (GG-NER)

Genes assigned to this bin (3):
- Duzib147G0217
- Duzib187G0456
- Duzib264G1107
